ONIVA06G07220 targets
Oryza nivara, PlantRegMap

Method: promoter scan with the factor's binding motif, no further support

Genes with the motif in their promoter (446):
EPlONIG00000000172, EPlONIG00000000503, EPlONIG00000000687, EPlONIG00000000733, EPlONIG00000000908, EPlONIG00000000911, EPlONIG00000000975, EPlONIG00000001079, EPlONIG00000001414, EPlONIG00000001415, EPlONIG00000001449, ONIVA01G00080, ONIVA01G02820, ONIVA01G03940, ONIVA01G03950, ONIVA01G04550, ONIVA01G05870, ONIVA01G06210, ONIVA01G06450, ONIVA01G07180, ONIVA01G07590, ONIVA01G08570, ONIVA01G10030, ONIVA01G10190, ONIVA01G10270,
ONIVA01G11650, ONIVA01G11680, ONIVA01G11750, ONIVA01G11930, ONIVA01G12030, ONIVA01G12350, ONIVA01G13010, ONIVA01G13360, ONIVA01G13540, ONIVA01G13990, ONIVA01G15280, ONIVA01G15330, ONIVA01G15410, ONIVA01G17120, ONIVA01G17380, ONIVA01G18810, ONIVA01G19490, ONIVA01G19530, ONIVA01G19970, ONIVA01G22780, ONIVA01G23090, ONIVA01G23500, ONIVA01G23520, ONIVA01G23790, ONIVA01G25430,
ONIVA01G25660, ONIVA01G26370, ONIVA01G27840, ONIVA01G29340, ONIVA01G29690, ONIVA01G32000, ONIVA01G33490, ONIVA01G34320, ONIVA01G34890, ONIVA01G36090, ONIVA01G37640, ONIVA01G38060, ONIVA01G38160, ONIVA01G39610, ONIVA01G40360, ONIVA01G40800, ONIVA01G41430, ONIVA01G41610, ONIVA01G44170, ONIVA01G45300, ONIVA01G45900, ONIVA01G45920, ONIVA01G46600, ONIVA01G47700, ONIVA01G49000,
ONIVA01G49650, ONIVA01G49730, ONIVA01G50100, ONIVA01G50350, ONIVA01G52130, ONIVA02G00520, ONIVA02G00570, ONIVA02G00920, ONIVA02G01610, ONIVA02G03030, ONIVA02G03270, ONIVA02G03280, ONIVA02G04420, ONIVA02G05640, ONIVA02G06040, ONIVA02G06160, ONIVA02G06360, ONIVA02G06470, ONIVA02G08280, ONIVA02G09970, ONIVA02G11880, ONIVA02G12490, ONIVA02G12920, ONIVA02G12940, ONIVA02G13910,
ONIVA02G14390, ONIVA02G14690, ONIVA02G15540, ONIVA02G16040, ONIVA02G17900, ONIVA02G18520, ONIVA02G18540, ONIVA02G18620, ONIVA02G19210, ONIVA02G19440, ONIVA02G20920, ONIVA02G21140, ONIVA02G21490, ONIVA02G22170, ONIVA02G23720, ONIVA02G23770, ONIVA02G24690, ONIVA02G26330, ONIVA02G26340, ONIVA02G27170, ONIVA02G27480, ONIVA02G27820, ONIVA02G29220, ONIVA02G34700, ONIVA02G35030,
ONIVA02G35090, ONIVA02G36190, ONIVA02G38170, ONIVA02G38210, ONIVA02G39100, ONIVA02G40630, ONIVA02G40640, ONIVA02G41150, ONIVA03G00380, ONIVA03G01120, ONIVA03G02260, ONIVA03G02530, ONIVA03G03790, ONIVA03G03870, ONIVA03G04070, ONIVA03G05150, ONIVA03G05160, ONIVA03G06620, ONIVA03G06810, ONIVA03G07840, ONIVA03G07860, ONIVA03G08460, ONIVA03G08640, ONIVA03G08770, ONIVA03G09510,
ONIVA03G10720, ONIVA03G16160, ONIVA03G16900, ONIVA03G17400, ONIVA03G18420, ONIVA03G18710, ONIVA03G19890, ONIVA03G20810, ONIVA03G21300, ONIVA03G23740, ONIVA03G25420, ONIVA03G27800, ONIVA03G29340, ONIVA03G29440, ONIVA03G29730, ONIVA03G30710, ONIVA03G30980, ONIVA03G31120, ONIVA03G32090, ONIVA03G32390, ONIVA03G32740, ONIVA03G33340, ONIVA03G34430, ONIVA03G34450, ONIVA03G34620,
ONIVA03G35260, ONIVA03G35330, ONIVA03G35580, ONIVA03G36400, ONIVA03G36510, ONIVA03G36880, ONIVA03G39190, ONIVA03G39210, ONIVA03G40960, ONIVA03G41190, ONIVA03G42380, ONIVA03G42390, ONIVA03G42520, ONIVA03G42720, ONIVA03G43360, ONIVA03G43480, ONIVA03G43490, ONIVA04G00680, ONIVA04G00720, ONIVA04G00730, ONIVA04G01340, ONIVA04G01930, ONIVA04G03930, ONIVA04G04070, ONIVA04G04400,
ONIVA04G04670, ONIVA04G05050, ONIVA04G05200, ONIVA04G06460, ONIVA04G06740, ONIVA04G07010, ONIVA04G08260, ONIVA04G09840, ONIVA04G10330, ONIVA04G10810, ONIVA04G13190, ONIVA04G13310, ONIVA04G15620, ONIVA04G16980, ONIVA04G17530, ONIVA04G18660, ONIVA04G20330, ONIVA04G21610, ONIVA04G22160, ONIVA04G24190, ONIVA04G26410, ONIVA04G26540, ONIVA04G27360, ONIVA04G27480, ONIVA04G27760,
ONIVA04G27780, ONIVA04G28670, ONIVA05G00020, ONIVA05G02290, ONIVA05G03180, ONIVA05G03610, ONIVA05G04680, ONIVA05G05330, ONIVA05G06620, ONIVA05G06870, ONIVA05G06950, ONIVA05G08870, ONIVA05G08890, ONIVA05G09410, ONIVA05G11090, ONIVA05G15140, ONIVA05G15380, ONIVA05G15440, ONIVA05G15450, ONIVA05G15870, ONIVA05G15920, ONIVA05G16170, ONIVA05G16200, ONIVA05G16690, ONIVA05G16880,
ONIVA05G17510, ONIVA05G18650, ONIVA05G18860, ONIVA05G19710, ONIVA05G20030, ONIVA05G20450, ONIVA05G20890, ONIVA05G22690, ONIVA05G22910, ONIVA05G22940, ONIVA05G22980, ONIVA05G23260, ONIVA05G24420, ONIVA05G24550, ONIVA05G24670, ONIVA05G25410, ONIVA05G25720, ONIVA05G25840, ONIVA05G26790, ONIVA05G26880, ONIVA05G27680, ONIVA05G28320, ONIVA05G29700, ONIVA06G00240, ONIVA06G00490,
ONIVA06G00660, ONIVA06G02060, ONIVA06G02950, ONIVA06G03670, ONIVA06G03720, ONIVA06G04710, ONIVA06G05390, ONIVA06G05790, ONIVA06G06010, ONIVA06G08060, ONIVA06G10790, ONIVA06G12160, ONIVA06G13510, ONIVA06G16280, ONIVA06G16530, ONIVA06G18520, ONIVA06G18540, ONIVA06G18680, ONIVA06G19040, ONIVA06G19930, ONIVA06G20590, ONIVA06G22210, ONIVA06G22650, ONIVA06G22760, ONIVA06G23260,
ONIVA06G23340, ONIVA06G23620, ONIVA06G24430, ONIVA06G25260, ONIVA06G25480, ONIVA06G25700, ONIVA06G26350, ONIVA06G26710, ONIVA06G29060, ONIVA06G29780, ONIVA06G30200, ONIVA06G30760, ONIVA07G02290, ONIVA07G03670, ONIVA07G03700, ONIVA07G04630, ONIVA07G09360, ONIVA07G09770, ONIVA07G12850, ONIVA07G14260, ONIVA07G14690, ONIVA07G17170, ONIVA07G17370, ONIVA07G17960, ONIVA07G19090,
ONIVA07G20020, ONIVA07G20220, ONIVA07G20530, ONIVA07G21240, ONIVA07G22330, ONIVA07G23140, ONIVA07G26560, ONIVA08G00810, ONIVA08G00970, ONIVA08G01340, ONIVA08G03910, ONIVA08G09320, ONIVA08G10550, ONIVA08G11440, ONIVA08G11970, ONIVA08G13910, ONIVA08G15720, ONIVA08G15830, ONIVA08G17070, ONIVA08G17460, ONIVA08G19000, ONIVA08G19930, ONIVA08G20150, ONIVA08G20460, ONIVA08G20660,
ONIVA08G20820, ONIVA08G22510, ONIVA08G22780, ONIVA08G23420, ONIVA08G23580, ONIVA08G23910, ONIVA08G24990, ONIVA08G25110, ONIVA08G25790, ONIVA08G26020, ONIVA09G01120, ONIVA09G03050, ONIVA09G03420, ONIVA09G03870, ONIVA09G04140, ONIVA09G05630, ONIVA09G05670, ONIVA09G06020, ONIVA09G06090, ONIVA09G06250, ONIVA09G06670, ONIVA09G07130, ONIVA09G09280, ONIVA09G09560, ONIVA09G10240,
ONIVA09G11930, ONIVA09G16280, ONIVA09G18380, ONIVA09G19700, ONIVA09G20530, ONIVA10G01110, ONIVA10G01500, ONIVA10G02370, ONIVA10G02840, ONIVA10G02950, ONIVA10G03440, ONIVA10G04430, ONIVA10G04580, ONIVA10G06220, ONIVA10G07180, ONIVA10G07670, ONIVA10G07770, ONIVA10G08120, ONIVA10G08910, ONIVA10G10160, ONIVA10G10760, ONIVA10G11120, ONIVA10G11410, ONIVA10G11420, ONIVA10G12670,
ONIVA10G13210, ONIVA10G14220, ONIVA10G16650, ONIVA10G19080, ONIVA10G20260, ONIVA10G20890, ONIVA10G21120, ONIVA11G00970, ONIVA11G03360, ONIVA11G03920, ONIVA11G04850, ONIVA11G09470, ONIVA11G10790, ONIVA11G11990, ONIVA11G12690, ONIVA11G13170, ONIVA11G13410, ONIVA11G14670, ONIVA11G15910, ONIVA11G16110, ONIVA11G21360, ONIVA11G21620, ONIVA11G21630, ONIVA11G21840, ONIVA12G00890,
ONIVA12G00980, ONIVA12G01640, ONIVA12G01650, ONIVA12G04280, ONIVA12G04620, ONIVA12G04880, ONIVA12G05320, ONIVA12G06480, ONIVA12G06590, ONIVA12G07500, ONIVA12G07820, ONIVA12G08980, ONIVA12G09980, ONIVA12G10580, ONIVA12G10620, ONIVA12G11060, ONIVA12G14280, ONIVA12G14530, ONIVA12G15190, ONIVA12G16170, ONIVA12G17280
